Pyridoxal phosphate biosynthesis in Paroceanicella profunda D4M1

Genome GCF_005887635.2 (Alphaproteobacteria); 6 of 8 orthologous groups present.

- PdxB, 4-phosphoerythronate dehydrogenase (COG1052; EC 1.1.1.290): FDP22_RS05725 (WP_138575726.1, 316 aa), FDP22_RS07280 (WP_138572339.1, 328 aa), FDP22_RS17475 (WP_138575947.1, 313 aa)
- dxs, Deoxyxylulose-5-phosphate synthase (COG1154; EC 2.2.1.7): FDP22_RS04630 (WP_138575523.1, 644 aa)
- pdxA, 4-hydroxy-L-threonine phosphate dehydrogenase PdxA (COG1995; EC 1.1.1.262): FDP22_RS12360 (WP_138578875.1, 323 aa)
- pdxJ, Pyridoxine 5'-phosphate synthase PdxJ (COG0854; EC 2.6.99.2): FDP22_RS10555 (WP_138572748.1, 265 aa)
- pdxK, Pyridoxal/pyridoxine/pyridoxamine kinase (COG2240; EC 2.7.1.35): FDP22_RS24025 (WP_138579059.1, 281 aa)
- pdxH, Pyridoxine/pyridoxamine 5'-phosphate oxidase (COG0259; EC 1.4.3.5): FDP22_RS17430 (WP_138575956.1, 205 aa)
Not found in this genome: SNZ1 (COG0214), SNZ2 (COG0311)
